Methane metabolism - Sediminibacillus dalangtanensis
KEGG pathway sedd00680
Organism: Sediminibacillus dalangtanensis (Prokaryotes > Bacteria > Bacilli > Sediminibacillus)
Genes are placed on KEGG's reference pathway by orthology. The organism may not use every step.
Class: Metabolism > Energy metabolism

Formaldehyde assimilation, ribulose monophosphate pathway (module M00345, complete in this genome):
1. D-Ribulose 5-phosphate + Formaldehyde <=> D-arabino-Hex-3-ulose 6-phosphate (R05338, EC 4.1.2.43). Catalysed by 3-hexulose-6-phosphate synthase: ERJ70_14580, hxlA (ERJ70_18455).
2. D-arabino-Hex-3-ulose 6-phosphate <=> D-Fructose 6-phosphate (R05339, EC 5.3.1.27). Catalysed by 6-phospho-3-hexuloisomerase: hxlB (ERJ70_14575), hxlB (ERJ70_18450).
3. D-Fructose 6-phosphate => D-Fructose 1,6-bisphosphate. ATP + D-Fructose 6-phosphate <=> ADP + D-Fructose 1,6-bisphosphate (R00756, EC 2.7.1.11). Catalysed by 6-phosphofructokinase 1: pfkA (ERJ70_12590).
4. D-Fructose 1,6-bisphosphate <=> D-Glyceraldehyde 3-phosphate. D-Fructose 1,6-bisphosphate <=> Glycerone phosphate + D-Glyceraldehyde 3-phosphate (R01068, EC 4.1.2.13). Catalysed by fructose-bisphosphate aldolase, class I: ERJ70_07080; fructose-bisphosphate aldolase, class II: fba (ERJ70_17280).

Serine biosynthesis, glycerate-3P => serine (module M00020, partly present):
1. 3-Phospho-D-glycerate => 3-Phosphonooxypyruvate. 3-Phospho-D-glycerate + NAD+ <=> 3-Phosphonooxypyruvate + NADH + H+ (R01513, EC 1.1.1.95). Catalysed by D-3-phosphoglycerate dehydrogenase / 2-oxoglutarate reductase: ERJ70_18940.
2. 3-Phosphonooxypyruvate => O-Phospho-L-serine. Reaction R04173. No gene is listed for this step.
3. O-Phospho-L-serine => L-Serine. O-Phospho-L-serine + H2O <=> L-Serine + Orthophosphate (R00582, EC 3.1.3.3). Catalysed by phosphoserine phosphatase: ERJ70_18930.

Further reactions:
* Glycine => L-Serine. 5,10-Methylenetetrahydrofolate + Glycine + H2O <=> Tetrahydrofolate + L-Serine (R00945, EC 2.1.2.1). Catalysed by glycine hydroxymethyltransferase: ERJ70_17195.
* 2-Phospho-D-glycerate <=> Phosphoenolpyruvate. 2-Phospho-D-glycerate <=> Phosphoenolpyruvate + H2O (R00658, EC 4.2.1.11). Catalysed by enolase 1/2/3: ERJ70_13875.
* Phosphoenolpyruvate => Oxaloacetate. Orthophosphate + Oxaloacetate <=> H2O + Phosphoenolpyruvate + CO2 (R00345, EC 4.1.1.31). Catalysed by phosphoenolpyruvate carboxylase: ERJ70_02570.
* Oxaloacetate => (S)-Malate. (S)-Malate + NAD+ <=> Oxaloacetate + NADH + H+ (R00342, EC 1.1.1.37). Catalysed by malate dehydrogenase: mdh (ERJ70_12555).
* Acetate <=> Acetyl phosphate. ATP + Acetate <=> ADP + Acetyl phosphate (R00315, EC 2.7.2.1). Catalysed by acetate kinase: ERJ70_12705.
* Acetyl phosphate <=> Acetyl-CoA. Acetyl-CoA + Orthophosphate <=> CoA + Acetyl phosphate (R00230, EC 2.3.1.8). Catalysed by phosphate acetyltransferase: pta (ERJ70_17440).
* Acetate <=> Acetyl-CoA. ATP + Acetate + CoA <=> AMP + Diphosphate + Acetyl-CoA (R00235, EC 6.2.1.1). Catalysed by acetyl-CoA synthetase: ERJ70_02815, ERJ70_09600, acsA (ERJ70_14015), acsA (ERJ70_19205).
* Phosphoenolpyruvate => (2R)-O-Phospho-3-sulfolactate. (2R)-O-Phospho-3-sulfolactate <=> Sulfite + Phosphoenolpyruvate (R07476, EC 4.4.1.19). Catalysed by phosphosulfolactate synthase: ERJ70_05480.
* (2R)-3-Sulfolactate => 3-Sulfopyruvate. (2R)-3-Sulfolactate + NAD+ <=> 3-Sulfopyruvate + NADH + H+ (R07136, EC 1.1.1.37). Catalysed by malate dehydrogenase: mdh.
* D-Fructose 1,6-bisphosphate => D-Fructose 6-phosphate. D-Fructose 1,6-bisphosphate + H2O <=> D-Fructose 6-phosphate + Orthophosphate (R00762, EC 3.1.3.11). Catalysed by fructose-1,6-bisphosphatase III: ERJ70_18540.
* L-Serine => 5,10-Methylenetetrahydromethanopterin. L-Serine + 5,6,7,8-Tetrahydromethanopterin <=> 5,10-Methylenetetrahydromethanopterin + Glycine + H2O (R09099, EC 2.1.2.1). Catalysed by glycine hydroxymethyltransferase: ERJ70_17195.
* 2-Phospho-D-glycerate <=> 3-Phospho-D-glycerate (R01518, EC 5.4.2.11, 5.4.2.12). Catalysed by 2,3-bisphosphoglycerate-dependent phosphoglycerate mutase: ERJ70_09915; 2,3-bisphosphoglycerate-independent phosphoglycerate mutase: ERJ70_13880.
* Pyruvate => Phosphoenolpyruvate. ATP + Pyruvate + H2O <=> AMP + Phosphoenolpyruvate + Orthophosphate (R00199, EC 2.7.9.2). Catalysed by pyruvate, water dikinase: ppsA (ERJ70_03235).
* Coenzyme F420 => Coenzyme F420-3. ATP + Coenzyme F420 + L-Glutamate <=> ADP + Coenzyme F420-3 + Orthophosphate (R09401, EC 6.3.2.32). Catalysed by gamma-F420-2:alpha-L-glutamate ligase: ERJ70_12135.
* S-(Hydroxymethyl)glutathione => S-Formylglutathione. S-(Hydroxymethyl)glutathione + NAD+ <=> S-Formylglutathione + NADH + H+ (R06983, EC 1.1.1.284). Catalysed by S-(hydroxymethyl)glutathione dehydrogenase / alcohol dehydrogenase: ERJ70_00895, ERJ70_06605, ERJ70_15630.

Modules complete in this genome:
* Formaldehyde assimilation, ribulose monophosphate pathway (M00345)
